LOC101749216
Organism: Gallus gallus

Receptors in cell-cell communication lists:
EGFR (Epidermal growth factor receptor (Fragment)): listed by ConnectomeDB2025; inferred from the human pair; PMID 21368222